thiosulfate disproportionation IV (rhodanese)

Organism: Capsella grandiflora
Source: CgrandifloraCyc enzyme list, placed on PMN pathways by enzyme name (computationally predicted pathway/genome database)

Reactions in order:
1. thiosulfate + hydrogen cyanide => 2 H+ + sulfite + thiocyanate (EC 2.8.1.1; THIOSULFATE-SULFURTRANSFERASE-RXN; location: periplasm (sensu Gram-negative Bacteria), cytosol)
   enzyme: thiosulfate sulfurtransferase, encoded by Cagra.0824s0018, Cagra.1361s0070, Cagra.10427s0013, Cagra.10427s0025, Cagra.2236s0038

Genes (5): Cagra.0824s0018, Cagra.1361s0070, Cagra.10427s0013, Cagra.10427s0025, Cagra.2236s0038

Identifier: PWY-5350
Pathway class: Thiosulfate Disproportionation
Evidence in the reference record: experimental

Summary (from the reference record of this pathway):
Cyanide may be produced in plants during a number of biochemical processes including cyanogenic glucoside degradation and ethylene biosynthesis I (plants) (rev in ). Cyanide is quite toxic and plants need mechanisms to protect themselves from this compound. β-cyanoalanine synthases appear to play a primary role in cyanide detoxification in plants (shown in the cyanide degradation pathway), however, other mechansims, such as the thiosulfanate disproportionation depicted in this pathway, may also be part of the cyanide detoxification process. Although the majority of cyanide may be actively metabolised by plants, cyanide may also contribute to the regulation of several plant processes such as ethylene biosynthesis, nitrate assimiliation, and seed germination. Arabidopsis plants have been shown to have thiosulfate sulfurtransferase activity that increases during the 5th and 6th week of the plant growth period [PMID 17408957]. Several sulfurtransferase enzymes have been shown to accept thiosulfate as a substrate in vitro, including ST1 (3-mercaptopyruvate sulfurtransferase), ST2 (3-mercaptopyruvate sulfurtransferase), and ST16 (sulfurtransferase), however, based on their low activity with this substrate, these are not good candidates for participating in this pathway in vivo [PMID 12482606, 10951223]. However, STR18 shows a high degree of activity in vitro [PMID 12482606] and its expression levels are only detectable in 5 and 6 week-old plants, closely matching the rise in thiosulfate sulfurtransferase activity observed in mature plants [PMID 17408957].
